Phospholipid metabolism in Centropus bengalensis

Class: Lipid metabolism. Proteins placed by automatic annotation (unreviewed entries).

Member: phosphatidate phosphatase (EC 3.1.3.4); diacylglycerol diphosphate phosphatase (EC 3.6.1.75); 2-lysophosphatidate phosphatase (EC 3.1.3.106). Genes: Plpp1 (CENBEN_R11033, A0A852LXY8)
  a 1,2-diacyl-sn-glycero-3-phosphate + H2O = a 1,2-diacyl-sn-glycerol + phosphate [RHEA:27429]
  a monoacyl-sn-glycero-3-phosphate + H2O = a monoacylglycerol + phosphate [RHEA:46736]
  (9Z)-octadecenoyl-sn-glycero-3-phosphate + H2O = (9Z-octadecenoyl)-glycerol + phosphate [RHEA:50884]
  1,2-dihexadecanoyl-sn-glycero-3-phosphate + H2O = 1,2-dihexadecanoyl-sn-glycerol + phosphate [RHEA:43236]
  1,2-di-(9Z-octadecenoyl)-sn-glycero-3-phosphate + H2O = 1,2-di-(9Z-octadecenoyl)-sn-glycerol + phosphate [RHEA:43244]
  N-(octanoyl)-sphing-4-enine-1-phosphate + H2O = N-octanoylsphing-4-enine + phosphate [RHEA:62040]
  N-(9Z-octadecenoyl)-ethanolamine phosphate + H2O = N-(9Z-octadecenoyl) ethanolamine + phosphate [RHEA:62160]
  an N-acylsphing-4-enine 1-phosphate + H2O = an N-acylsphing-4-enine + phosphate [RHEA:33743]
  sphing-4-enine 1-phosphate + H2O = sphing-4-enine + phosphate [RHEA:27518]
  1-(9Z-octadecenoyl)-sn-glycero-3-phosphate + H2O = 1-(9Z-octadecenoyl)-sn-glycerol + phosphate [RHEA:39835]
  a 1,2-diacyl-sn-glycerol 3-diphosphate + H2O = a 1,2-diacyl-sn-glycero-3-phosphate + phosphate + H(+) [RHEA:27449]
  a 1-acyl-sn-glycero-3-phosphate + H2O = a 1-acyl-sn-glycerol + phosphate [RHEA:33155]
  1-hexadecanoyl-2-(9Z-octadecenoyl)-sn-glycero-3-phosphate + H2O = 1-hexadecanoyl-2-(9Z-octadecenoyl)-sn-glycerol + phosphate [RHEA:41255]
Other members. Genes: Lpcat1 (CENBEN_R11689, A0A852LFU5), Plpp4 (CENBEN_R12243, A0A852LTD9), Plpp5 (CENBEN_R14103, A0A852MAL0)
